Citric Acid Cycle in Glycomyces harbinensis CGMCC 4 3516
Subsystem of EMBL GEMs Glycomyces harbinensis CGMCC 4 3516, a genome-scale metabolic model of Glycomyces harbinensis CGMCC 4 3516. It holds 10 reactions and 16 genes.
The model file names no subsystems; reactions are grouped by the subsystem or pathway that their identifiers have in BiGG, VMH, KEGG or MetaCyc, so a group may be only a fragment of its pathway.

- CoA + S Succinyldihydrolipoamide → Succinyl-CoA + Dihydrolipoamide in the cytosol. Oxoglutarate dehydrogenase (dihydrolipoamide S-succinyltransferase) (EC 2.3.1.61), encoded by WP_091029798.1.
- ATP + CoA + Succinate ⇌ ADP + Phosphate + Succinyl-CoA in the cytosol. Succinyl-CoA synthetase (ADP-forming) (EC 6.2.1.5), encoded by WP_091032530.1 and WP_091032534.1.
- Fumarate + H2O ⇌ L-Malate in the cytosol. Fumarase (EC 4.2.1.2), encoded by WP_091033786.1 or WP_091038567.1.
- L-Malate + NAD+ ⇌ H+ + NADH + Oxaloacetate in the cytosol. Malate dehydrogenase (EC 1.1.1.37), encoded by WP_091031987.1 or WP_091036861.1.
- Acetyl-CoA + H2O + Oxaloacetate → Citrate + CoA + H+ in the cytosol. Citrate synthase (EC 2.3.3.3), encoded by WP_091027318.1 or WP_091028737.1 or WP_091035664.1 or WP_091040413.1.
- Citrate ⇌ Isocitrate in the cytosol. Aconitase (EC 4.2.1.3), encoded by WP_091030132.1.
- Isocitrate + NADP+ ⇌ 2-Oxoglutarate + CO2 + NADPH in the cytosol. Isocitrate dehydrogenase (NADP) (EC 1.1.1.42), encoded by WP_091040200.1.
- 2-Oxoglutarate + H+ → CO2 + Succinic semialdehyde in the cytosol. 2 oxoglutarate decarboxylase (EC 4.1.1.71), encoded by WP_091040367.1.
- Citrate → Acetate + Oxaloacetate in the cytosol. Citrate lyase (EC 4.1.3.6), encoded by WP_091027372.1.
- FADH2 + Fumarate → FAD + Succinate in the cytosol. Succinate dehydrogenase (EC 1.3.5.1), encoded by WP_091030080.1.